Minicystis-rosea (paromita98/RECONSTRUCTION-OF-GENOME-SCALE-METABOLIC-MODEL): glycerol-3-phosphate shuttle
Organism: Minicystis rosea
8 reactions and 1 gene.

1. sn-Glycerol-3-phosphate:NAD+ 2-oxidoreductase, EC 1.1.1.94
   H+ + NADH + Glycerone-phosphate => NAD + Glycerol-3-phosphate  (cytosol)
   Genes: NZ_CP016211_1_9488050_9489042
   KEGG R00842; MetaNetX MNXR99876

2. glycerol-3-phosphate dehydrogenase (menaquinone 7), EC 1.1.5.3
   Glycerol-3-phosphate + Menaquinone 7 => Glycerone-phosphate + mql7  (cytosol)

3. sn-glycerol 3-phosphate:ubiquinone-8 oxidoreductase, EC 1.1.5.3
   Glycerol-3-phosphate + Ubiquinone-8 => Glycerone-phosphate + Ubiquinol-8  (cytosol)

4. glycerol-3-phosphate dehydrogenase (menaquinone-8), EC 1.1.5.3
   Glycerol-3-phosphate + Menaquinone 8 => Glycerone-phosphate + Menaquinol 8  (cytosol)

5. anaerobic glycerol-3-phosphate dehydrogenase, EC 1.1.5.3
   Glycerol-3-phosphate + 2-Demethylmenaquinone 8 => Glycerone-phosphate + 2-Demethylmenaquinol 8  (cytosol)

6. glycerol-3-phosphate dehydrogenase (methylmenaquinone 7), EC 1.1.5.3
   Glycerol-3-phosphate + methylmenaquinone 7 => Glycerone-phosphate + methymenaquinol 7  (cytosol)

7. sn-glycerol 3-phosphate:ubiquinone oxidoreductase, EC 1.1.5.3
   Glycerol-3-phosphate + Q => Glycerone-phosphate + QH2  (cytosol)

8. sn-glycerol 3-phosphate:quinone oxidoreductase, EC 1.1.5.3
   Glycerol-3-phosphate + Chinone => Glycerone-phosphate + Quinol  (cytosol)